Histidine metabolism - Raphanus sativus (radish)
KEGG pathway rsz00340
Organism: Raphanus sativus (radish) (Eukaryotes > Plants > Eudicots > Mustard family)
The steps and any description are KEGG's general ones. This genome's genes are matched to them by orthology.
Class: Metabolism > Amino acid metabolism

## Histidine biosynthesis, PRPP => histidine (module M00026, complete in this genome)
(1) 5-Phospho-alpha-D-ribose 1-diphosphate <=> 1-(5-Phospho-D-ribosyl)-ATP. 1-(5-Phospho-D-ribosyl)-ATP + Diphosphate <=> ATP + 5-Phospho-alpha-D-ribose 1-diphosphate (R01071, EC 2.4.2.17). Catalysed by ATP phosphoribosyltransferase: 108810127, 108827962, 108830608.
(2) 1-(5-Phospho-D-ribosyl)-ATP => Phosphoribosyl-AMP. 1-(5-Phospho-D-ribosyl)-ATP + H2O <=> Phosphoribosyl-AMP + Diphosphate (R04035, EC 3.6.1.31). Catalysed by phosphoribosyl-AMP cyclohydrolase / phosphoribosyl-ATP pyrophosphohydrolase: 108840329, 108857197.
(3) Phosphoribosyl-AMP => 5-(5-Phospho-D-ribosylaminoformimino)-1-(5-phosphoribosyl)-imidazole-4-carboxamide. Phosphoribosyl-AMP + H2O <=> 5-(5-Phospho-D-ribosylaminoformimino)-1-(5-phosphoribosyl)-imidazole-4-carboxamide (R04037, EC 3.5.4.19). Catalysed by phosphoribosyl-AMP cyclohydrolase / phosphoribosyl-ATP pyrophosphohydrolase: 108840329, 108857197.
(4) 5-(5-Phospho-D-ribosylaminoformimino)-1-(5-phosphoribosyl)-imidazole-4-carboxamide <=> N-(5'-Phospho-D-1'-ribulosylformimino)-5-amino-1-(5''-phospho-D-ribosyl)-4-imidazolecarboxamide (R04640, EC 5.3.1.16). Catalysed by phosphoribosylformimino-5-aminoimidazole carboxamide ribotide isomerase: 108813462, 108844315, 130505083.
(5) N-(5'-Phospho-D-1'-ribulosylformimino)-5-amino-1-(5''-phospho-D-ribosyl)-4-imidazolecarboxamide => D-erythro-1-(Imidazol-4-yl)glycerol 3-phosphate. N-(5'-Phospho-D-1'-ribulosylformimino)-5-amino-1-(5''-phospho-D-ribosyl)-4-imidazolecarboxamide + L-Glutamine <=> D-erythro-1-(Imidazol-4-yl)glycerol 3-phosphate + 1-(5'-Phosphoribosyl)-5-amino-4-imidazolecarboxamide + L-Glutamate (R04558, EC 4.3.2.10). Catalysed by imidazole glycerol-phosphate synthase: 108842888.
(6) D-erythro-1-(Imidazol-4-yl)glycerol 3-phosphate => 3-(Imidazol-4-yl)-2-oxopropyl phosphate. D-erythro-1-(Imidazol-4-yl)glycerol 3-phosphate <=> 3-(Imidazol-4-yl)-2-oxopropyl phosphate + H2O (R03457, EC 4.2.1.19). Catalysed by imidazoleglycerol-phosphate dehydratase: 108830559, 108832912, 108857602.
(7) 3-(Imidazol-4-yl)-2-oxopropyl phosphate <=> L-Histidinol phosphate. L-Histidinol phosphate + 2-Oxoglutarate <=> 3-(Imidazol-4-yl)-2-oxopropyl phosphate + L-Glutamate (R03243, EC 2.6.1.9). Catalysed by histidinol-phosphate aminotransferase: 108820606.
(8) L-Histidinol phosphate => L-Histidinol. L-Histidinol phosphate + H2O <=> L-Histidinol + Orthophosphate (R03013, EC 3.1.3.15). Catalysed by inositol-phosphate phosphatase / L-galactose 1-phosphate phosphatase / histidinol-phosphatase: 108834826, 130498826.
(9) L-Histidinol => L-Histidinal. L-Histidinol + NAD+ <=> L-Histidinal + NADH + H+ (R03012, EC 1.1.1.23). Catalysed by histidinol dehydrogenase: 108823521, 108863392.
(10) L-Histidinal => L-Histidine. L-Histidinal + H2O + NAD+ <=> L-Histidine + NADH + H+ (R01163, EC 1.1.1.23). Catalysed by histidinol dehydrogenase: 108823521, 108863392.

## Further reactions
  L-Glutamate + L-Cysteine => gamma-L-Glutamyl-L-cysteine. ATP + L-Glutamate + L-Cysteine <=> ADP + Orthophosphate + gamma-L-Glutamyl-L-cysteine (R00894, EC 6.3.2.2). Catalysed by glutamate---cysteine ligase: 108843122, 108848743, 108852473.
  Imidazole-4-acetaldehyde => Imidazole-4-acetate. Imidazole-4-acetaldehyde + NAD+ + H2O <=> Imidazole-4-acetate + NADH + H+ (R04065, EC 1.2.1.3). Catalysed by aldehyde dehydrogenase (NAD+): 108813150, 108819307, 108820674, 108821224, 108822843, 108827335, 108831009, 108833038, 108837228, 108841804, 108849649, 108857728, 108863419, 130501398, 130508412; aldehyde dehydrogenase family 7 member A1: 108822442, 130498569.
  Carnosine => beta-Alanyl-N(pi)-methyl-L-histidine. S-Adenosyl-L-methionine + Carnosine <=> S-Adenosyl-L-homocysteine + beta-Alanyl-N(pi)-methyl-L-histidine (R02144, EC 2.1.1.22). Catalysed by carnosine N-methyltransferase: 108849468.

## Modules complete in this genome
  Histidine biosynthesis, PRPP => histidine (M00026)
